D-tagatose 6-phosphate degradation in Staphylococcus saccharolyticus

Class: Carbohydrate metabolism. Proteins placed by automatic annotation (unreviewed entries).

Sub-pathway: D-glyceraldehyde 3-phosphate and glycerone phosphate from D-tagatose 6-phosphate
Step 1 of 2: tagatose-6-phosphate kinase (EC 2.7.1.144). Genes: lacC_2 (NCTC11807_02280, A0A380H703)
  D-tagatofuranose 6-phosphate + ATP = D-tagatofuranose 1,6-bisphosphate + ADP + H(+) [RHEA:12420]
Step 2 of 2: tagatose-bisphosphate aldolase (EC 4.1.2.40). Genes: lacD (NCTC11807_00878, A0A380H2Z7)
  D-tagatofuranose 1,6-bisphosphate = D-glyceraldehyde 3-phosphate + dihydroxyacetone phosphate [RHEA:22948]
